UDP-α-D-galactose biosynthesis

Organism: Tarenaya hassleriana
Source: SpiderflowerCyc enzyme list, placed on PMN pathways by enzyme name (computationally predicted pathway/genome database)

Identifier: PWY-7344
Synonyms: UDP-D-galactose biosynthesis
Pathway class: UDP-sugar Biosynthesis
Linked pathways: UDP-α-D-glucose -> UDP-α-D-glucose biosynthesis I
Evidence in the reference record: experimental

Summary (from the reference record of this pathway):
UDP-α-D-galactose is the activated form of D-galactopyranose. While it is often produced as an intermediate of galactose catabolism (see D-galactose degradation I (Leloir pathway)), this nucleotide sugar is also involved in the production of many types of polysaccharides, glycans, and glycoconjugates in both prokaryotes and eukaryotes. In prokaryotes, UDP-α-D-galactose is a common precursor for O-antigens and S-layer polysaccharides (see superpathway of UDP-glucose-derived O-antigen building blocks biosynthesis), protein glycosylation (see for example protein O-glycosylation (bacterial)) and cell wall polymers (see mycolyl-arabinogalactan-peptidoglycan complex biosynthesis). A few examples for eukaryotic polysaccharides whose biosynthesis requires UDP-α-D-galactose include xyloglucans (xyloglucan biosynthesis), glycolipids (galactolipid biosynthesis I), glycosaminoglycans (glycosaminoglycan-protein linkage region biosynthesis), glycoalkaloids (α-solanine/α-chaconine biosynthesis), fagopyritols (A series fagopyritols biosynthesis) and saponins (soybean saponin I biosynthesis).

Reaction steps:
1. UDP-α-D-glucose <=> UDP-α-D-galactose (EC 5.1.3.2; UDPGLUCEPIM-RXN)
   enzyme: UDP-glucose 4-epimerase, encoded by LOC104815119, LOC104817634, LOC104818090, LOC104818876, LOC104809329, LOC104809414

Genes (6): LOC104815119, LOC104817634, LOC104818090, LOC104818876, LOC104809329, LOC104809414
